Pathway: Tyrosine metabolism - Thermoanaerobacter kivui
KEGG pathway tki00350
Organism: Thermoanaerobacter kivui (Prokaryotes > Bacteria > Clostridia > Thermoanaerobacter)
Genes are placed on KEGG's reference pathway by orthology. The organism may not use every step.
Class: Metabolism > Amino acid metabolism

Reactions:
  L-Tyrosine <=> 3-(4-Hydroxyphenyl)pyruvate. L-Tyrosine + 2-Oxoglutarate <=> 3-(4-Hydroxyphenyl)pyruvate + L-Glutamate (R00734, EC 2.6.1.1, 2.6.1.9). Catalysed by aspartate aminotransferase: TKV_c12840; histidinol-phosphate aminotransferase: hisC (TKV_c18460).
  3-(4-Hydroxyphenyl)pyruvate <=> 2-Hydroxy-3-(4-hydroxyphenyl)propenoate (R03342, EC 5.3.2.1). Catalysed by phenylpyruvate tautomerase: TKV_c07050.
